Escherichia coli O1:H42 CLSC36
==============================

Carbohydrate-active enzymes of this genome, by CAZy family (locus or protein name [GenBank protein]).
Taxonomy ID: 2592065
Lineage: cellular organisms; Bacteria; Pseudomonadati; Pseudomonadota; Gammaproteobacteria; Enterobacterales; Enterobacteriaceae; Escherichia; Escherichia coli
Glycoside Hydrolases (GH) in 47 proteins; GlycosylTransferases (GT) in 46 proteins; Carbohydrate Esterases (CE) in 7 proteins; Carbohydrate-Binding Modules (CBM) in 8 proteins

GH1 (2): FK541_06030 [QDJ70053.1]; FK541_07090 [QDJ70247.1]
GH2 (2): FK541_04745 (EbgA) [QDJ69818.1]; FK541_19900 [QDJ72550.1]
GH3 (2): FK541_09795 (BglX) [QDJ70747.1]; FK541_15845 (NagZ) [QDJ71803.1]
GH4 (3): FK541_01220 [QDJ69181.1]; FK541_12255 [QDJ71170.1]; FK541_22910 (MelA) [QDJ73092.1]
GH8 (1): FK541_02500 (BcsZ) [QDJ69398.1]
GH13 (4): FK541_02245 (MalS) [QDJ69352.1]; FK541_22285 (TreC) [QDJ72973.1]; FK541_11225 (AmyA) [QDJ70983.1]; FK541_14645 [QDJ71593.1]
GH23 (5): FK541_15495 (EmtA) [QDJ71736.1]; FK541_07740 (MltF) [QDJ70358.1]; FK541_23405 [QDJ73184.1]; FK541_05685 (MltC) [QDJ73592.1]; FK541_21620 (SltY) [QDJ72855.1]
GH23+CBM50+CBM50 (1): FK541_20470 (MltD) [QDJ72647.1]
GH24 (3): FK541_13205 [QDJ71342.1]; FK541_14310 [QDJ71531.1]; FK541_18810 [QDJ72346.1]
GH25 (1): FK541_09945 [QDJ70776.1]
GH31 (3): FK541_01735 (YicI) [QDJ69261.1]; FK541_17265 [QDJ72069.1]; FK541_24540 (YihQ) [QDJ73386.1]
GH37 (2): FK541_02560 (TreF) [QDJ69410.1]; FK541_15445 [QDJ71727.1]
GH63 (1): FK541_04725 [QDJ69814.1]
GH65 (1): FK541_14610 [QDJ71586.1]
GH73 (1): FK541_15980 (FlgJ) [QDJ71830.1]
GH77 (1): FK541_03120 (MalQ) [QDJ69513.1]
GH102 (1): FK541_06590 (MltA) [QDJ70154.1]
GH103 (1): FK541_07165 (MltB) [QDJ70262.1]
GH104 (1): FK541_24220 [QDJ73325.1]
GH127 (1): FK541_02170 [QDJ69337.1]
GH186 (2): FK541_16140 (MdoG) [QDJ73687.1]; FK541_13970 [QDJ71478.1]
GHnc (4): FK541_02250 [QDJ69353.1]; FK541_01095 [QDJ69152.1]; FK541_06340 [QDJ70111.1]; FK541_15895 (YceG) [QDJ71813.1]
GT1 (1): FK541_00665 (IroB) [QDJ69094.1]
GT2 (10): FK541_02490 (BcsA) [QDJ69396.1]; FK541_05620 [QDJ69979.1]; FK541_01970 (WaaH) [QDJ69305.1]; FK541_10160 (WcaA) [QDJ70816.1]; FK541_10290 [QDJ70840.1]; FK541_10180 (WcaE) [QDJ70820.1]; FK541_16135 (MdoH) [QDJ71860.1]; FK541_09180 (ArnC) [QDJ70632.1]; FK541_16240 (PgaC) [QDJ71878.1]; FK541_19820 [QDJ72536.1]
GT4 (6): FK541_01905 [QDJ69292.1]; FK541_08255 [QDJ70457.1]; FK541_10170 (WcaC) [QDJ70818.1]; FK541_10205 (WcaI) [QDJ70824.1]; FK541_10235 (WcaL) [QDJ70830.1]; FK541_10295 [QDJ70841.1]
GT5 (1): FK541_03050 (GlgA) [QDJ69501.1]
GT8 (3): FK541_01930 [QDJ69297.1]; FK541_01920 [QDJ69295.1]; FK541_01915 (WaaO) [QDJ69294.1]
GT9 (3): FK541_01900 (RfaQ) [QDJ69291.1]; FK541_01950 (RfaF) [QDJ69301.1]; FK541_01945 (RfaC) [QDJ69300.1]
GT19 (1): FK541_20620 (LpxB) [QDJ72671.1]
GT20 (1): FK541_11435 (OtsA) [QDJ71018.1]
GT25 (1): FK541_01935 [QDJ69298.1]
GT26 (1): FK541_25070 (RffM) [QDJ73480.1]
GT28 (1): FK541_21080 (MurG) [QDJ72759.1]
GT30 (1): FK541_01895 [QDJ69290.1]
GT35 (2): FK541_03115 (MalP) [QDJ69512.1]; FK541_03055 [QDJ69502.1]
GT45 (1): FK541_05605 [QDJ69978.1]
GT51 (4): FK541_04085 (MtgA) [QDJ69692.1]; FK541_03230 (MrcA) [QDJ69535.1]; FK541_20790 (MrcB) [QDJ72703.1]; FK541_07940 (PbpC) [QDJ70396.1]
GT56 (1): FK541_25080 (RffT) [QDJ73482.1]
GT83 (1): FK541_09165 (ArnT) [QDJ70629.1]
GT107+GT107 (1): FK541_05635 [QDJ69982.1]
GT119 (2): FK541_21085 (FtsW) [QDJ72760.1]; FK541_18280 (MrdB) [QDJ72247.1]
GT120 (1): FK541_25075 (WzyE) [QDJ73481.1]
GT121 (1): FK541_01940 [QDJ69299.1]
GT122 (1): FK541_10285 [QDJ70839.1]
GTnc (1): FK541_18635 (NrfB) [QDJ72314.1]
CE4+GH153 (1): FK541_16235 (PgaB) [QDJ71877.1]
CE8 (1): FK541_17515 [QDJ72117.1]
CE9 (2): FK541_04435 (NagA) [QDJ69759.1]; FK541_18080 (NagA) [QDJ72215.1]
CE11 (1): FK541_21050 (LpxC) [QDJ72753.1]
CEnc (2): FK541_22040 [QDJ72933.1]; FK541_12260 (ChbG) [QDJ71171.1]
CBM34+GH13 (1): FK541_19640 (MalZ) [QDJ72503.1]
CBM48+GH13 (2): FK541_03035 (GlgB) [QDJ69498.1]; FK541_03040 (GlgX) [QDJ69499.1]
CBM50 (4): FK541_06215 [QDJ70087.1]; FK541_07355 (KbP) [QDJ70295.1]; FK541_11635 (MepM) [QDJ71053.1]; FK541_06950 (NlpD) [QDJ70221.1]